Carbohydrate-active enzymes of one genome, by CAZy family (locus or protein name [GenBank protein]).
Glycoside Hydrolases (GH) in 4 proteins; GlycosylTransferases (GT) in 8 proteins; Carbohydrate Esterases (CE) in 1 proteins; Carbohydrate-Binding Modules (CBM) in 4 proteins

GH77 (1): SOTONK1_00089 [CCP50252.1]
GH171 (1): SOTONK1_00640 [CCP50782.1]
GT5 (1): SOTONK1_00850 [CCP50976.1]
GT19 (1): SOTONK1_00430 [CCP50581.1]
GT28 (1): SOTONK1_00814 (fragment) [CCP50940.1]
GT30 (1): SOTONK1_00215 [CCP50372.1]
GT35 (1): SOTONK1_00257 [CCP50412.1]
GT44 (1): SOTONK1_00168 [CCP50329.1]
GT119 (2): SOTONK1_00813 [CCP50939.1]; SOTONK1_00771 [CCP50905.1]
CE11 (1): SOTONK1_00564 [CCP50708.1]
CBM48+GH13 (2): SOTONK1_00927 [CCP51049.1]; SOTONK1_00044 [CCP50208.1]
CBM50 (1): SOTONK1_00635 [CCP50778.1]
CBM50+CBM50 (1): SOTONK1_00812 [CCP50938.1]

This is Chlamydia trachomatis K/SotonK1.